EMBL GEMs Castellaniella caeni NBRC 101664: Valine, leucine, and isoleucine metabolism
Organism: Castellaniella caeni NBRC 101664
18 reactions and 14 genes.
The model file names no subsystems; reactions are grouped by the subsystem or pathway that their identifiers have in BiGG, VMH, KEGG or MetaCyc, so a group may be only a fragment of its pathway.

1. 3-hydroxyisobutyryl-CoA hydrolase (3HBCOAHL), EC 3.1.2.4
   H2O + (S)-3-Hydroxyisobutyryl-CoA → CoA + H+ + 3-Hydroxy-2-methylpropanoate  (cytosol)
   Genes: WP_084386305.1

2. 3-hydroxyisobutyrate dehydrogenase (HIBDkt), EC 1.1.1.35
   NAD+ + 3-Hydroxy-2-methylpropanoate → H+ + NADH + (S)-Methylmalonate semialdehyde  (cytosol)
   Genes: WP_066456882.1

3. Acetolactate synthase (ACLS), EC 2.2.1.6
   H+ + 2 Pyruvate → (S)-2-Acetolactate + CO2  (cytosol)
   Genes: WP_066453023.1 and WP_066453024.1

4. Ketol-acid reductoisomerase (2,3-dihydroxy-3-methylbutanoate) (KARA1), EC 1.1.1.86
   (R)-2,3-Dihydroxy-3-methylbutanoate + NADP+ ⇌ (S)-2-Acetolactate + H+ + NADPH  (cytosol)
   Genes: WP_066453022.1

5. Acyl CoA dehydrogenase  isobutyryl CoA (ACOADH2), EC 1.3.99.2
   O2 + 2 Isobutyryl-CoA → 2 H2O + 2 2-Methylprop-2-enoyl-CoA  (cytosol)
   Genes: WP_066459564.1

6. Dihydroxy-acid dehydratase (2,3-dihydroxy-3-methylbutanoate) (DHAD1), EC 4.2.1.9
   (R)-2,3-Dihydroxy-3-methylbutanoate → 3-Methyl-2-oxobutanoate + H2O  (cytosol)
   Genes: WP_066457303.1

7. 2-isopropylmalate synthase (IPPS), EC 2.3.3.13
   3-Methyl-2-oxobutanoate + Acetyl-CoA + H2O → 3-Carboxy-3-hydroxy-4-methylpentanoate + CoA + H+  (cytosol)
   Genes: WP_066458775.1

8. 2-isopropylmalate hydratase (IPPMIb), EC 4.2.1.33
   2-Isopropylmaleate + H2O ⇌ 3-Carboxy-3-hydroxy-4-methylpentanoate  (cytosol)
   Genes: WP_066455698.1 and WP_066455899.1

9. Valine transaminase (VALTA), EC 2.6.1.6
   2-Oxoglutarate + L-Valine ⇌ 3-Methyl-2-oxobutanoate + L-Glutamate  (cytosol)
   Genes: WP_066455356.1

10. Isoleucine transaminase (ILETA), EC 2.6.1.42
   2-Oxoglutarate + L-Isoleucine ⇌ (S)-3-Methyl-2-oxopentanoate + L-Glutamate  (cytosol)
   Genes: WP_066455356.1

11. Leucine transaminase (irreversible) (LEUTAi), EC 2.6.1.67
   4-Methyl-2-oxopentanoate + L-Glutamate → 2-Oxoglutarate + L-Leucine  (cytosol)
   Genes: WP_066455356.1 or WP_066456571.1

12. 3-isopropylmalate dehydrogenase (IPMD), EC 1.1.1.85
   3-Carboxy-2-hydroxy-4-methylpentanoate + NAD+ → 3-Carboxy-4-methyl-2-oxopentanoate + H+ + NADH  (cytosol)
   Genes: WP_066455695.1

13. 2-Oxo-4-methyl-3-carboxypentanoate decarboxylation (OMCDC), EC 1.1.1.85
   3-Carboxy-4-methyl-2-oxopentanoate + H+ → 4-Methyl-2-oxopentanoate + CO2  (cytosol)
   Genes: none (spontaneous)

14. 3-isopropylmalate dehydratase (IPPMIa), EC 4.2.1.33
   3-Carboxy-2-hydroxy-4-methylpentanoate ⇌ 2-Isopropylmaleate + H2O  (cytosol)
   Genes: WP_066455698.1 and WP_066455899.1

15. L-threonine deaminase (THRD_L), EC 4.3.1.19
   L-Threonine → 2-Oxobutanoate + Ammonium  (cytosol)
   Genes: WP_066456745.1

16. 2-aceto-2-hydroxybutanoate synthase (ACHBS), EC 2.2.1.6
   2-Oxobutanoate + H+ + Pyruvate → (S)-2-Aceto-2-hydroxybutanoate + CO2  (cytosol)
   Genes: WP_066453023.1 and WP_066453024.1

17. Ketol-acid reductoisomerase (2-Acetolactate) (KARA2), EC 1.1.1.86
   (S)-2-Aceto-2-hydroxybutanoate + H+ + NADPH ⇌ (R)-2,3-Dihydroxy-3-methylpentanoate + NADP+  (cytosol)
   Genes: WP_066453022.1

18. Dihydroxy-acid dehydratase (2,3-dihydroxy-3-methylpentanoate) (DHAD2), EC 4.2.1.9
   (R)-2,3-Dihydroxy-3-methylpentanoate → (S)-3-Methyl-2-oxopentanoate + H2O  (cytosol)
   Genes: WP_066457303.1

Genes: WP_084386305.1, WP_066453023.1, WP_066453024.1, WP_066459564.1, WP_066457303.1, WP_066456882.1, WP_066455356.1, WP_066455695.1, WP_066455698.1, WP_066455899.1, WP_066458775.1, WP_066453022.1, WP_066456571.1, WP_066456745.1